Nutrient uptake > nitrogen assimilation > ammonium assimilation
Chenopodium quinoa, MapMan bin assignment (MapMan store resource 546)

Identifier: 25.1.4
Parent bin: Nutrient uptake > nitrogen assimilation
Child terms with annotated genes: Nutrient uptake > nitrogen assimilation > ammonium assimilation > glutamine synthetase activities (5); Nutrient uptake > nitrogen assimilation > ammonium assimilation > glutamate synthase activities (3)

Nutrient uptake > nitrogen assimilation > ammonium assimilation > glutamine synthetase activities (5):
- aur62015229-ra
- aur62017693-ra
- aur62037667-ra
- aur62041056-ra
- aur62041208-ra

Nutrient uptake > nitrogen assimilation > ammonium assimilation > glutamate synthase activities (3):
aur62030325-ra, aur62019375-ra, aur62006114-ra
